Organism: Solanum tuberosum
Source: MapMan bin assignment (PLAZA 5.0)

Genes assigned to this bin (1):
- LOC102601216 (ATP-dependent Clp protease adapter protein CLPS1, chloroplastic)

MapMan bin: Protein homeostasis > proteolysis > serine-type peptidase activities > chloroplast Clp-type protease complex > adaptor component ClpS
Identifier: 19.4.2.9.6
Parent bin: Protein homeostasis > proteolysis > serine-type peptidase activities > chloroplast Clp-type protease complex
